Mycobactin biosynthesis in Streptomyces candidus

Class: Siderophore biosynthesis. Proteins placed by automatic annotation (unreviewed entries).

Other members. Genes: HNQ79_000675 (A0A7X0HDE0)
